A KEGG organism pathway
Organism: Peribacillus frigoritolerans (Prokaryotes > Bacteria > Bacilli > Peribacillus)
Derived from the reference map by orthology, which does not show that the pathway is active here.

## Reaction sequence 1
Step 1: 5-Phospho-alpha-D-ribose 1-diphosphate + L-Glutamine => 5-Phosphoribosylamine. 5-Phosphoribosylamine + Diphosphate + L-Glutamate <=> L-Glutamine + 5-Phospho-alpha-D-ribose 1-diphosphate + H2O (R01072, EC 2.4.2.14). Catalysed by amidophosphoribosyltransferase: purF (L8956_02285).
Step 2: 5-Phosphoribosylamine => 5'-Phosphoribosylglycinamide. ATP + 5-Phosphoribosylamine + Glycine <=> ADP + Orthophosphate + 5'-Phosphoribosylglycinamide (R04144, EC 6.3.4.13). Catalysed by phosphoribosylamine---glycine ligase: purD (L8956_02305).
Step 3: 5'-Phosphoribosylglycinamide => 5'-Phosphoribosyl-N-formylglycinamide. 10-Formyltetrahydrofolate + 5'-Phosphoribosylglycinamide <=> Tetrahydrofolate + 5'-Phosphoribosyl-N-formylglycinamide (R04325, EC 2.1.2.2). Catalysed by phosphoribosylglycinamide formyltransferase 1: purN (L8956_02295). Alternatively: Formate + ATP + 5'-Phosphoribosylglycinamide <=> ADP + Orthophosphate + 5'-Phosphoribosyl-N-formylglycinamide (R06974, EC 6.3.1.21). Catalysed by phosphoribosylglycinamide formyltransferase 2: purT (L8956_24050).
Step 4: 5'-Phosphoribosyl-N-formylglycinamide => 2-(Formamido)-N1-(5'-phosphoribosyl)acetamidine. ATP + 5'-Phosphoribosyl-N-formylglycinamide + L-Glutamine + H2O <=> ADP + Orthophosphate + 2-(Formamido)-N1-(5'-phosphoribosyl)acetamidine + L-Glutamate (R04463, EC 6.3.5.3). Catalysed by phosphoribosylformylglycinamidine synthase subunit PurS: purS (L8956_02270); phosphoribosylformylglycinamidine synthase subunit PurQ / glutaminase: purQ (L8956_02275); phosphoribosylformylglycinamidine synthase subunit PurL: purL (L8956_02280).
Step 5: 2-(Formamido)-N1-(5'-phosphoribosyl)acetamidine => Aminoimidazole ribotide. ATP + 2-(Formamido)-N1-(5'-phosphoribosyl)acetamidine <=> ADP + Orthophosphate + Aminoimidazole ribotide (R04208, EC 6.3.3.1). Catalysed by phosphoribosylformylglycinamidine cyclo-ligase: purM (L8956_02290).
Step 6: Aminoimidazole ribotide => 5-Carboxyamino-1-(5-phospho-D-ribosyl)imidazole. ATP + Aminoimidazole ribotide + HCO3- <=> ADP + Orthophosphate + 5-Carboxyamino-1-(5-phospho-D-ribosyl)imidazole (R07404, EC 6.3.4.18). Catalysed by 5-(carboxyamino)imidazole ribonucleotide synthase: purK (L8956_02255).
Step 7: 5-Carboxyamino-1-(5-phospho-D-ribosyl)imidazole <=> 1-(5-Phospho-D-ribosyl)-5-amino-4-imidazolecarboxylate (R07405, EC 5.4.99.18). Catalysed by 5-(carboxyamino)imidazole ribonucleotide mutase: purE (L8956_02250).
Step 8: 1-(5-Phospho-D-ribosyl)-5-amino-4-imidazolecarboxylate <=> 1-(5'-Phosphoribosyl)-5-amino-4-(N-succinocarboxamide)-imidazole. ATP + 1-(5-Phospho-D-ribosyl)-5-amino-4-imidazolecarboxylate + L-Aspartate <=> ADP + Orthophosphate + 1-(5'-Phosphoribosyl)-5-amino-4-(N-succinocarboxamide)-imidazole (R04591, EC 6.3.2.6). Catalysed by phosphoribosylaminoimidazole-succinocarboxamide synthase: L8956_02265.
Step 9: 1-(5'-Phosphoribosyl)-5-amino-4-(N-succinocarboxamide)-imidazole <=> 1-(5'-Phosphoribosyl)-5-amino-4-imidazolecarboxamide. 1-(5'-Phosphoribosyl)-5-amino-4-(N-succinocarboxamide)-imidazole <=> Fumarate + 1-(5'-Phosphoribosyl)-5-amino-4-imidazolecarboxamide (R04559, EC 4.3.2.2). Catalysed by adenylosuccinate lyase: purB (L8956_02260).
Step 10: 1-(5'-Phosphoribosyl)-5-amino-4-imidazolecarboxamide => 1-(5'-Phosphoribosyl)-5-formamido-4-imidazolecarboxamide. 10-Formyltetrahydrofolate + 1-(5'-Phosphoribosyl)-5-amino-4-imidazolecarboxamide <=> Tetrahydrofolate + 1-(5'-Phosphoribosyl)-5-formamido-4-imidazolecarboxamide (R04560, EC 2.1.2.3). Catalysed by phosphoribosylaminoimidazolecarboxamide formyltransferase / IMP cyclohydrolase: purH (L8956_02300).
Step 11: 1-(5'-Phosphoribosyl)-5-formamido-4-imidazolecarboxamide <=> IMP. IMP + H2O <=> 1-(5'-Phosphoribosyl)-5-formamido-4-imidazolecarboxamide (R01127, EC 3.5.4.10). Catalysed by phosphoribosylaminoimidazolecarboxamide formyltransferase / IMP cyclohydrolase: purH.

## Reaction sequence 2
Step 1: IMP => Xanthosine 5'-phosphate. IMP + NAD+ + H2O <=> Xanthosine 5'-phosphate + NADH + H+ (R01130, EC 1.1.1.205). Catalysed by IMP dehydrogenase: guaB (L8956_00070).
Step 2: Xanthosine 5'-phosphate => GMP. ATP + Xanthosine 5'-phosphate + Ammonia <=> AMP + Diphosphate + GMP (R01230, EC 6.3.5.2). Catalysed by GMP synthase (glutamine-hydrolysing): guaA (L8956_02150). Alternatively: ATP + Xanthosine 5'-phosphate + L-Glutamine + H2O <=> AMP + Diphosphate + GMP + L-Glutamate (R01231, EC 6.3.5.2). Catalysed by GMP synthase (glutamine-hydrolysing): guaA.
Step 3: GMP <=> GDP. ATP + GMP <=> ADP + GDP (R00332, EC 2.7.4.8). Catalysed by guanylate kinase: gmk (L8956_08120).
Step 4: GDP <=> GTP. ATP + GDP <=> ADP + GTP (R00330, EC 2.7.4.6). Catalysed by nucleoside-diphosphate kinase: ndk (L8956_16110).

## Reaction sequence 3
Step 1: IMP => N6-(1,2-Dicarboxyethyl)-AMP. GTP + IMP + L-Aspartate <=> GDP + Orthophosphate + N6-(1,2-Dicarboxyethyl)-AMP (R01135, EC 6.3.4.4). Catalysed by adenylosuccinate synthase: L8956_26430.
Step 2: N6-(1,2-Dicarboxyethyl)-AMP => AMP. N6-(1,2-Dicarboxyethyl)-AMP <=> Fumarate + AMP (R01083, EC 4.3.2.2). Catalysed by adenylosuccinate lyase: purB.
Step 3: AMP <=> ADP. ATP + AMP <=> 2 ADP (R00127, EC 2.7.4.3). Catalysed by adenylate kinase: L8956_00805.
Step 4: ADP <=> ATP. ATP + NDP <=> ADP + Nucleoside triphosphate (R00331, EC 2.7.4.6). Catalysed by nucleoside-diphosphate kinase: ndk.

## Reaction sequence 4
Step 1: ADP => dADP. dADP + Thioredoxin disulfide + H2O <=> Thioredoxin + ADP (R02017, EC 1.17.4.1). Catalysed by ribonucleoside-diphosphate reductase alpha chain: L8956_05575, L8956_16930; ribonucleoside-diphosphate reductase beta chain: L8956_05570, L8956_13330.
Step 2: dADP <=> dATP. ATP + dADP <=> ADP + dATP (R01137, EC 2.7.4.6). Catalysed by nucleoside-diphosphate kinase: ndk.
Step 3: New starting compound: GDP => dGDP. dGDP + Thioredoxin disulfide + H2O <=> GDP + Thioredoxin (R02019, EC 1.17.4.1). Catalysed by ribonucleoside-diphosphate reductase alpha chain: L8956_05575, L8956_16930; ribonucleoside-diphosphate reductase beta chain: L8956_05570, L8956_13330.
Step 4: dGDP <=> dGTP. ATP + dGDP <=> ADP + dGTP (R01857, EC 2.7.4.6). Catalysed by nucleoside-diphosphate kinase: ndk.
Step 5: New starting compound: CDP => dCDP. dCDP + Thioredoxin disulfide + H2O <=> Thioredoxin + CDP (R02024, EC 1.17.4.1). Catalysed by ribonucleoside-diphosphate reductase alpha chain: L8956_05575, L8956_16930; ribonucleoside-diphosphate reductase beta chain: L8956_05570, L8956_13330.
Step 6: dCDP => dCTP. ATP + dCDP <=> ADP + dCTP (R02326, EC 2.7.4.6). Catalysed by nucleoside-diphosphate kinase: ndk.
Step 7: New starting compound: UDP => dUDP. dUDP + Thioredoxin disulfide + H2O <=> Thioredoxin + UDP (R02018, EC 1.17.4.1). Catalysed by ribonucleoside-diphosphate reductase alpha chain: L8956_05575, L8956_16930; ribonucleoside-diphosphate reductase beta chain: L8956_05570, L8956_13330.
Step 8: dUDP => dUTP. ATP + dUDP <=> ADP + dUTP (R02331, EC 2.7.4.6). Catalysed by nucleoside-diphosphate kinase: ndk.

## Reaction sequence 5 (genes listed for only part of it)
Step 1: Xanthine => Urate. Reaction R02103 or R02107. No gene is listed for this step.
Step 2: Urate => 5-Hydroxyisourate. Urate + Oxygen + H2O <=> 5-Hydroxyisourate + Hydrogen peroxide (R02106, EC 1.7.3.3). Catalysed by urate oxidase / 2-oxo-4-hydroxy-4-carboxy-5-ureidoimidazoline decarboxylase: pucL (L8956_22270).
Step 3: 5-Hydroxyisourate => 5-Hydroxy-2-oxo-4-ureido-2,5-dihydro-1H-imidazole-5-carboxylate. 5-Hydroxyisourate + H2O <=> 5-Hydroxy-2-oxo-4-ureido-2,5-dihydro-1H-imidazole-5-carboxylate (R06601, EC 3.5.2.17). Catalysed by 5-hydroxyisourate hydrolase: uraH (L8956_22265).
Step 4: 5-Hydroxy-2-oxo-4-ureido-2,5-dihydro-1H-imidazole-5-carboxylate => (S)-Allantoin. 5-Hydroxy-2-oxo-4-ureido-2,5-dihydro-1H-imidazole-5-carboxylate <=> (S)-Allantoin + CO2 (R06604, EC 4.1.1.97). Catalysed by 2-oxo-4-hydroxy-4-carboxy-5-ureidoimidazoline decarboxylase: uraD (L8956_22275); urate oxidase / 2-oxo-4-hydroxy-4-carboxy-5-ureidoimidazoline decarboxylase: pucL.
Step 5: (S)-Allantoin <=> Allantoate. (S)-Allantoin + H2O <=> Allantoate (R02425, EC 3.5.2.5). Catalysed by allantoinase: allB (L8956_05330), L8956_05375.
Step 6: Allantoate <=> Urea. Reaction R02422. No gene is listed for this step.

## Reaction sequence 6 (genes listed for only part of it)
Step 1: AMP => IMP. Reaction R00181. No gene is listed for this step.
Step 2: IMP => Inosine. IMP + H2O <=> Inosine + Orthophosphate (R01126, EC 3.1.3.5). Catalysed by 5'-nucleotidase: L8956_22800; 2',3'-cyclic-nucleotide 2'-phosphodiesterase / 3'-nucleotidase / 5'-nucleotidase: L8956_24105.
Step 3: From the substrate of step 1: AMP => Adenosine. AMP + H2O <=> Adenosine + Orthophosphate (R00183, EC 3.1.3.5). Catalysed by 5'-nucleotidase: L8956_22800; 2',3'-cyclic-nucleotide 2'-phosphodiesterase / 3'-nucleotidase / 5'-nucleotidase: L8956_24105.
Step 4: Adenosine => Inosine. Adenosine + H2O <=> Inosine + Ammonia (R01560, EC 3.5.4.4). Catalysed by purine-nucleoside/S-methyl-5'-thioadenosine phosphorylase / adenosine deaminase: pgeF (L8956_08005).
Step 5: Inosine <=> Hypoxanthine. Inosine + Orthophosphate <=> Hypoxanthine + alpha-D-Ribose 1-phosphate (R01863, EC 2.4.2.1). Catalysed by purine-nucleoside phosphorylase: L8956_16485; purine-nucleoside phosphorylase: deoD (L8956_14745); purine-nucleoside/S-methyl-5'-thioadenosine phosphorylase / adenosine deaminase: pgeF.
Step 6: Hypoxanthine => Xanthine. Reaction R01768 or R01769. No gene is listed for this step.
Step 7: Xanthine => Urate. Reaction R02103 or R02107. No gene is listed for this step.

## Reaction sequence 7 (genes listed for only part of it)
Step 1: GMP => Guanosine. GMP + H2O <=> Guanosine + Orthophosphate (R01227, EC 3.1.3.5). Catalysed by 5'-nucleotidase: L8956_22800; 2',3'-cyclic-nucleotide 2'-phosphodiesterase / 3'-nucleotidase / 5'-nucleotidase: L8956_24105.
Step 2: Guanosine <=> Guanine. Guanosine + Orthophosphate <=> Guanine + alpha-D-Ribose 1-phosphate (R02147, EC 2.4.2.1). Catalysed by purine-nucleoside phosphorylase: L8956_16485; purine-nucleoside phosphorylase: deoD; purine-nucleoside/S-methyl-5'-thioadenosine phosphorylase / adenosine deaminase: pgeF.
Step 3: Guanine => Xanthine. Guanine + H2O <=> Xanthine + Ammonia (R01676, EC 3.5.4.3). Catalysed by guanine deaminase: L8956_13415.
Step 4: Xanthine => Urate. Reaction R02103 or R02107. No gene is listed for this step.

## Further reactions
D-Ribose 5-phosphate => 5-Phospho-alpha-D-ribose 1-diphosphate. ATP + D-Ribose 5-phosphate <=> AMP + 5-Phospho-alpha-D-ribose 1-diphosphate (R01049, EC 2.7.6.1). Catalysed by ribose-phosphate pyrophosphokinase: L8956_00290.
1-(5'-Phosphoribosyl)-5-amino-4-imidazolecarboxamide <=> 5-Amino-4-imidazolecarboxyamide. 1-(5'-Phosphoribosyl)-5-amino-4-imidazolecarboxamide + Diphosphate <=> 5-Amino-4-imidazolecarboxyamide + 5-Phospho-alpha-D-ribose 1-diphosphate (R04378, EC 2.4.2.7). Catalysed by adenine phosphoribosyltransferase: L8956_18020.
Adenine => Hypoxanthine. Adenine + H2O <=> Hypoxanthine + Ammonia (R01244, EC 3.5.4.2). Catalysed by adenine deaminase: L8956_02315, ade (L8956_13420), L8956_21310.
Hypoxanthine => IMP. IMP + Diphosphate <=> Hypoxanthine + 5-Phospho-alpha-D-ribose 1-diphosphate (R01132, EC 2.4.2.8). Catalysed by hypoxanthine phosphoribosyltransferase: hpt (L8956_00405).
Adenine <=> Deoxyadenosine. Deoxyadenosine + Orthophosphate <=> Adenine + 2-Deoxy-D-ribose 1-phosphate (R02557, EC 2.4.2.1). Catalysed by purine-nucleoside phosphorylase: L8956_16485; purine-nucleoside phosphorylase: deoD.
Deoxyadenosine => dAMP. ATP + Deoxyadenosine <=> ADP + dAMP (R02089, EC 2.7.1.76). Catalysed by deoxyadenosine/deoxycytidine kinase: L8956_00090.
dAMP <=> dADP. ATP + dAMP <=> ADP + dADP (R01547, EC 2.7.4.3). Catalysed by adenylate kinase: L8956_00805.
dAMP <=> Deoxyadenosine. dAMP + H2O <=> Deoxyadenosine + Orthophosphate (R02088, EC 3.1.3.5). Catalysed by 5'-nucleotidase: L8956_22800; 2',3'-cyclic-nucleotide 2'-phosphodiesterase / 3'-nucleotidase / 5'-nucleotidase: L8956_24105.
Deoxyinosine <=> Hypoxanthine. Deoxyinosine + Orthophosphate <=> Hypoxanthine + 2-Deoxy-D-ribose 1-phosphate (R02748, EC 2.4.2.1). Catalysed by purine-nucleoside phosphorylase: L8956_16485; purine-nucleoside phosphorylase: deoD.
AMP <=> Adenine. AMP + Diphosphate <=> Adenine + 5-Phospho-alpha-D-ribose 1-diphosphate (R00190, EC 2.4.2.7). Catalysed by adenine phosphoribosyltransferase: L8956_18020.
Adenosine <=> Adenine. Adenosine + Orthophosphate <=> Adenine + alpha-D-Ribose 1-phosphate (R01561, EC 2.4.2.1). Catalysed by purine-nucleoside phosphorylase: L8956_16485; purine-nucleoside phosphorylase: deoD; purine-nucleoside/S-methyl-5'-thioadenosine phosphorylase / adenosine deaminase: pgeF.
Xanthine => Xanthosine 5'-phosphate. Xanthosine 5'-phosphate + Diphosphate <=> Xanthine + 5-Phospho-alpha-D-ribose 1-diphosphate (R02142, EC 2.4.2.22, 2.4.2.8). Catalysed by hypoxanthine phosphoribosyltransferase: hpt; xanthine phosphoribosyltransferase: L8956_15780.
Xanthosine 5'-phosphate => Xanthosine. Xanthosine 5'-phosphate + H2O <=> Xanthosine + Orthophosphate (R02719, EC 3.1.3.5). Catalysed by 5'-nucleotidase: L8956_22800; 2',3'-cyclic-nucleotide 2'-phosphodiesterase / 3'-nucleotidase / 5'-nucleotidase: L8956_24105.
Xanthosine <=> Xanthine. Xanthosine + Orthophosphate <=> Xanthine + alpha-D-Ribose 1-phosphate (R02297, EC 2.4.2.1). Catalysed by purine-nucleoside phosphorylase: L8956_16485; purine-nucleoside phosphorylase: deoD.
(S)-Ureidoglycine => (S)-Ureidoglycolate. (S)-Ureidoglycine + H2O <=> (S)-Ureidoglycolate + Ammonia (R05554, EC 3.5.3.26). Catalysed by (S)-ureidoglycine aminohydrolase: L8956_05380.
(S)-Ureidoglycine => Glycine + Oxalureate. (S)-Ureidoglycine + Glyoxylate <=> Glycine + Oxalureate (R10908, EC 2.6.1.112). Catalysed by (S)-ureidoglycine---glyoxylate transaminase: L8956_05405.
GMP => IMP. IMP + Ammonia + NADP+ <=> GMP + NADPH + H+ (R01134, EC 1.7.1.7). Catalysed by GMP reductase: guaC (L8956_19320).
Guanine => GMP. GMP + Diphosphate <=> Guanine + 5-Phospho-alpha-D-ribose 1-diphosphate (R01229, EC 2.4.2.22, 2.4.2.8). Catalysed by hypoxanthine phosphoribosyltransferase: hpt; xanthine phosphoribosyltransferase: L8956_15780.
dGTP => dGMP. dGTP + H2O <=> dGMP + Diphosphate (R01855, EC 3.6.1.-). Catalysed by XTP/dITP diphosphohydrolase: L8956_18430.
dGMP <=> Deoxyguanosine. dGMP + H2O <=> Deoxyguanosine + Orthophosphate (R01968, EC 3.1.3.5). Catalysed by 5'-nucleotidase: L8956_22800; 2',3'-cyclic-nucleotide 2'-phosphodiesterase / 3'-nucleotidase / 5'-nucleotidase: L8956_24105.
Deoxyguanosine <=> dGMP. ATP + Deoxyguanosine <=> ADP + dGMP (R01967, EC 2.7.1.113). Catalysed by deoxyguanosine kinase: L8956_00095.
dGMP <=> dGDP. ATP + dGMP <=> ADP + dGDP (R02090, EC 2.7.4.8). Catalysed by guanylate kinase: gmk.
N6-Succino-2-amino-2'-deoxyadenylate => dZMP. N6-Succino-2-amino-2'-deoxyadenylate <=> dZMP + Fumarate (R12851, EC 4.3.2.2). Catalysed by adenylosuccinate lyase: purB.
dZMP => dZDP. dZMP + ATP <=> dZDP + ADP (R12852, EC 2.7.4.8). Catalysed by guanylate kinase: gmk.
dZDP => dZTP. dZDP + ATP <=> dZTP + ADP (R12853, EC 2.7.4.6). Catalysed by nucleoside-diphosphate kinase: ndk.
Deoxyguanosine <=> Guanine. Deoxyguanosine + Orthophosphate <=> Guanine + 2-Deoxy-D-ribose 1-phosphate (R01969, EC 2.4.2.1). Catalysed by purine-nucleoside phosphorylase: L8956_16485; purine-nucleoside phosphorylase: deoD.
GTP => Guanosine 3'-diphosphate 5'-triphosphate. ATP + GTP <=> AMP + Guanosine 3'-diphosphate 5'-triphosphate (R00429, EC 2.7.6.5). Catalysed by GTP diphosphokinase / guanosine-3',5'-bis(diphosphate) 3'-diphosphatase: L8956_18015; GTP pyrophosphokinase: L8956_06580.
Guanosine 3',5'-bis(diphosphate) <=> GDP. Guanosine 3',5'-bis(diphosphate) + H2O <=> GDP + Diphosphate (R00336, EC 3.1.7.2). Catalysed by GTP diphosphokinase / guanosine-3',5'-bis(diphosphate) 3'-diphosphatase: L8956_18015.
ITP => IDP. ITP + H2O <=> IDP + Orthophosphate (R00719, EC 3.6.1.73). Catalysed by inosine/xanthosine triphosphatase: L8956_19160.
IDP <=> ITP. ATP + IDP <=> ADP + ITP (R00722, EC 2.7.4.6). Catalysed by nucleoside-diphosphate kinase: ndk.
ITP => IMP. ITP + H2O <=> IMP + Diphosphate (R00720, EC 3.6.1.66). Catalysed by XTP/dITP diphosphohydrolase: L8956_18430.
ADP-ribose => D-Ribose 5-phosphate. ADP-ribose + H2O <=> AMP + D-Ribose 5-phosphate (R01054, EC 3.6.1.13, 3.6.1.-). Catalysed by ADP-ribose diphosphatase: L8956_16525.
alpha-D-Ribose 1-phosphate <=> D-Ribose 5-phosphate (R01057, EC 5.4.2.2, 5.4.2.7). Catalysed by phosphoglucomutase: L8956_05060, L8956_13010; phosphopentomutase: deoB (L8956_16490).
XTP => Xanthosine 5'-phosphate. XTP + H2O <=> Xanthosine 5'-phosphate + Diphosphate (R02720, EC 3.6.1.66). Catalysed by XTP/dITP diphosphohydrolase: L8956_18430.
dIDP <=> dITP. ATP + dIDP <=> ADP + dITP (R03530, EC 2.7.4.6). Catalysed by nucleoside-diphosphate kinase: ndk.
dITP => 2'-Deoxyinosine 5'-phosphate. dITP + H2O <=> 2'-Deoxyinosine 5'-phosphate + Diphosphate (R03531, EC 3.6.1.66). Catalysed by XTP/dITP diphosphohydrolase: L8956_18430.
2',3'-Cyclic AMP => 3'-AMP. 2',3'-Cyclic AMP + H2O <=> 3'-AMP (R03537, EC 3.1.4.16). Catalysed by 2',3'-cyclic-nucleotide 2'-phosphodiesterase / 3'-nucleotidase / 5'-nucleotidase: L8956_24105; 2',3'-cyclic-nucleotide 2'-phosphodiesterase: L8956_08650.
3'-AMP => Adenosine. 3'-AMP + H2O <=> Adenosine + Orthophosphate (R01562, EC 3.1.3.6). Catalysed by 2',3'-cyclic-nucleotide 2'-phosphodiesterase / 3'-nucleotidase / 5'-nucleotidase: L8956_24105.
2',3'-Cyclic GMP => Guanosine 3'-phosphate. 2',3'-Cyclic GMP + H2O <=> Guanosine 3'-phosphate (R05135, EC 3.1.4.16). Catalysed by 2',3'-cyclic-nucleotide 2'-phosphodiesterase / 3'-nucleotidase / 5'-nucleotidase: L8956_24105; 2',3'-cyclic-nucleotide 2'-phosphodiesterase: L8956_08650.
Guanosine 3'-phosphate => Guanosine. Guanosine 3'-phosphate + H2O <=> Guanosine + Orthophosphate (R02148, EC 3.1.3.6). Catalysed by 2',3'-cyclic-nucleotide 2'-phosphodiesterase / 3'-nucleotidase / 5'-nucleotidase: L8956_24105.
Sulfate => Adenylyl sulfate. ATP + Sulfate <=> Diphosphate + Adenylyl sulfate (R00529, EC 2.7.7.4). Catalysed by sulfate adenylyltransferase: sat (L8956_13225), sat (L8956_13835).
Adenylyl sulfate => 3'-Phosphoadenylyl sulfate. ATP + Adenylyl sulfate <=> ADP + 3'-Phosphoadenylyl sulfate (R00509, EC 2.7.1.25). Catalysed by adenylylsulfate kinase: cysC (L8956_13220), cysC (L8956_13840).

## Other genes on the map
L8956_05365: allantoate amidohydrolase [K06016; EC 3.5.1.6, 3.5.1.87]
L8956_10285: Zn-dependent hydrolase [K06016; EC 3.5.1.6, 3.5.1.87]
L8956_24550: bifunctional metallophosphatase/5'-nucleotidase

The pathway described above: Purine metabolism - Peribacillus frigoritolerans
KEGG pathway pfri00230
Class: Metabolism > Nucleotide metabolism

## Modules complete in this genome
De novo purine biosynthesis, PRPP + glutamine => IMP (M00048)
Adenine ribonucleotide biosynthesis, IMP => ADP,ATP (M00049)
Guanine ribonucleotide biosynthesis, IMP => GDP,GTP (M00050)
Deoxyribonucleotide biosynthesis, ADP/GDP/CDP/UDP => dATP/dGTP/dCTP/dUTP (M00053)
PRPP biosynthesis, ribose-5P => PRPP (M00005)
